Pectin degradation in Hermanssonia centrifuga

Class: Glycan metabolism. Proteins placed by automatic annotation (unreviewed entries).

Sub-pathway: 2-dehydro-3-deoxy-D-gluconate from pectin
Step 1 of 5: pectinesterase (EC 3.1.1.11). Genes: EW026_g8297 (A0A4S4K6E3)
  [(1->4)-alpha-D-galacturonosyl methyl ester](n) + n H2O = [(1->4)-alpha-D-galacturonosyl](n) + n methanol + n H(+) [RHEA:22380]

Not placed at a step:
Other members. Genes: PHLCEN_2v6719 (A0A2R6NYK2), EW026_g252 (A0A4S4KWY0)
